Organism: Mus musculus (translated from human by orthology)
Evidence: text mining, prediction, high-throughput screens or automatic expansion of pathway diagrams; not curated as such by hand

Text-mined or predicted regulation:
- Transcription factors without a cited paper, each regulates transcription of [this gene product]: Atf1, Sox9, Sp4, Zbtb33, Znf639 [ReMap, DoRothEA confidence D]; E2f1, Ets1, Fos, Gata3, Hnf4a, Prdm14, Stat1, Tfap2c [PAZAR, DoRothEA confidence D]; E2f4 [ARACNe-GTEx, PAZAR, DoRothEA confidence D]; Egr1 [ENCODE-proximal, PAZAR, DoRothEA confidence D]; Elf1, Myc [ENCODE-proximal]; Six5 [ARACNe-GTEx, ReMap, DoRothEA confidence C]; Sp2 [ENCODE-proximal, ReMap, DoRothEA confidence D]

Target: Sphk2
Identifier: Q9JIA7
Protein name: Sphingosine kinase 2